# Coenzyme metabolism > chlorophyll metabolism

Organism: Brassica oleracea
Source: MapMan bin assignment (PLAZA 5.0)

Coenzyme metabolism > chlorophyll metabolism > chlorophyll biosynthesis (27):
BolC1t01217H, BolC1t01979H, BolC1t02306H, BolC1t02821H, BolC1t03367H, BolC2t09222H, BolC2t12152H, BolC3t13211H, BolC3t13893H, BolC5t29422H, BolC6t35201H, BolC6t37555H, BolC6t37777H, BolC6t39895H, BolC7t44971H, BolC7t45135H, BolC7t45474H, BolC7t45886H, BolC7t46028H, BolC8t46871H, BolC8t47573H, BolC8t50258H, BolC8t50320H, BolC8t51042H, BolC9t57321H,
BolC9t57862H, BolC9t58650H

Coenzyme metabolism > chlorophyll metabolism > chlorophyll catabolism (20):
- BolC8t47700H
- BolC3t13220H
- BolC5t30519H
- BolC2t10484H
- BolC9t55506H
- BolC2t06590H
- BolC2t10156H
- BolC3t16318H
- BolC7t40815H
- BolC6t35177H
- BolC7t45722H
- BolC3t20735H
- BolC1t03382H
- BolC1t00195H
- BolC3t15877H
- BolC6t37027H
- BolC5t29064H
- BolC3t12780H
- BolC1t01677H
- BolC2t10478H

Coenzyme metabolism > chlorophyll metabolism > chlorophyll homeostasis (5):
BolC3t14671H, BolC4t22936H, BolC7t45429H, BolC1t01127H, BolC3t19261H

Identifier: 7.13
Parent bin: Coenzyme metabolism
Child terms with annotated genes: Coenzyme metabolism > chlorophyll metabolism > chlorophyll biosynthesis (27); Coenzyme metabolism > chlorophyll metabolism > chlorophyll catabolism (20); Coenzyme metabolism > chlorophyll metabolism > chlorophyll homeostasis (5)
